L-valine biosynthesis in Flavobacterium columnare ATCC 49512

Class: Amino-acid biosynthesis. Proteins placed by automatic annotation (unreviewed entries).

Sub-pathway: L-valine from pyruvate
Step 4 of 4: branched-chain-amino-acid transaminase (EC 2.6.1.42). Genes: FCOL_00470 (G8X7D5)
  L-leucine + 2-oxoglutarate = 4-methyl-2-oxopentanoate + L-glutamate [RHEA:18321]
  L-valine + 2-oxoglutarate = 3-methyl-2-oxobutanoate + L-glutamate [RHEA:24813]
  L-isoleucine + 2-oxoglutarate = (S)-3-methyl-2-oxopentanoate + L-glutamate [RHEA:24801]
